MapMan bin: Chromatin organisation > post-translational histone modification
Species: Tarenaya hassleriana
Database: MapMan bin assignment (PLAZA 5.0)
Identifier: 12.3
Parent bin: Chromatin organisation
Child terms with annotated genes: Chromatin organisation > post-translational histone modification > histone acetylation (26); Chromatin organisation > post-translational histone modification > histone deacetylation (35); Chromatin organisation > post-translational histone modification > histone lysine methylation (83); Chromatin organisation > post-translational histone modification > histone arginine methylation (6); Chromatin organisation > post-translational histone modification > histone phosphorylation (9); Chromatin organisation > post-translational histone modification > PRC1 bifunctional histone ubiquitination and methylation reader complex (31)

Chromatin organisation > post-translational histone modification > histone acetylation (26):
THA.LOC104799527 THA.LOC104799554 THA.LOC104802140 THA.LOC104804106 THA.LOC104804199 THA.LOC104804262 THA.LOC104805969 THA.LOC104808111 THA.LOC104808112 THA.LOC104810279 THA.LOC104810926 THA.LOC104811581 THA.LOC104812346 THA.LOC104812581 THA.LOC104813621 THA.LOC104813899 THA.LOC104819319 THA.LOC104819750 THA.LOC104821622 THA.LOC104821651 THA.LOC104822014 THA.LOC104822244 THA.LOC104823784 THA.LOC104825261 THA.LOC104825277
THA.LOC104825278

Chromatin organisation > post-translational histone modification > histone deacetylation (35):
- THA.LOC104799534
- THA.LOC104800509
- THA.LOC104800528
- THA.LOC104800559
- THA.LOC104801191
- THA.LOC104802003
- THA.LOC104804076
- THA.LOC104805422
- THA.LOC104806084
- THA.LOC104806417
- THA.LOC104806440
- THA.LOC104808829
- THA.LOC104810899
- THA.LOC104811245
- THA.LOC104811666
- THA.LOC104813845
- THA.LOC104814794
- THA.LOC104814806
- THA.LOC104816111
- THA.LOC104816375
- THA.LOC104817899
- THA.LOC104818396
- THA.LOC104818419
- THA.LOC104819148
- THA.LOC104819248
- THA.LOC104819490
- THA.LOC104819649
- THA.LOC104820404
- THA.LOC104821055
- THA.LOC104821238
- THA.LOC104821488
- THA.LOC104822068
- THA.LOC104822375
- THA.LOC104823590
- THA.LOC104823669

Chromatin organisation > post-translational histone modification > histone lysine methylation (83):
- THA.LOC104798340
- THA.LOC104798430
- THA.LOC104798578
- THA.LOC104798986
- THA.LOC104799086
- THA.LOC104799263
- THA.LOC104799300
- THA.LOC104800235
- THA.LOC104800295
- THA.LOC104800391
- THA.LOC104801129
- THA.LOC104801650
- THA.LOC104802071
- THA.LOC104802301
- THA.LOC104802712
- THA.LOC104802917
- THA.LOC104803335
- THA.LOC104803358
- THA.LOC104803491
- THA.LOC104803940
- THA.LOC104804421
- THA.LOC104804570
- THA.LOC104804661
- THA.LOC104805780
- THA.LOC104805886
- THA.LOC104806238
- THA.LOC104806269
- THA.LOC104806905
- THA.LOC104807561
- THA.LOC104807590
- THA.LOC104807917
- THA.LOC104808484
- THA.LOC104808502
- THA.LOC104808750
- THA.LOC104809481
- THA.LOC104809635
- THA.LOC104809915
- THA.LOC104809928
- THA.LOC104810214
- THA.LOC104810351
- THA.LOC104810562
- THA.LOC104810709
- THA.LOC104811105
- THA.LOC104811122
- THA.LOC104811537
- THA.LOC104811923
- THA.LOC104812030
- THA.LOC104812082
- THA.LOC104812159
- THA.LOC104813139
- THA.LOC104813169
- THA.LOC104813518
- THA.LOC104815403
- THA.LOC104815938
- THA.LOC104816419
- THA.LOC104816428
- THA.LOC104816857
- THA.LOC104816908
- THA.LOC104817914
- THA.LOC104817938
- THA.LOC104818027
- THA.LOC104819316
- THA.LOC104819902
- THA.LOC104820375
- THA.LOC104820538
- THA.LOC104820765
- THA.LOC104820875
- THA.LOC104821325
- THA.LOC104821484
- THA.LOC104821500
- THA.LOC104821624
- THA.LOC104821752
- THA.LOC104823515
- THA.LOC104823716
- THA.LOC104823761
- THA.LOC104824469
- THA.LOC104825384
- THA.LOC104825403
- THA.LOC104825939
- THA.LOC104826753
- THA.LOC104827221
- THA.LOC104827255
- THA.LOC104827579

Chromatin organisation > post-translational histone modification > histone arginine methylation (6):
- THA.LOC104815109
- THA.LOC104802688
- THA.LOC104820028
- THA.LOC104800954
- THA.LOC104818926
- THA.LOC104814604

Chromatin organisation > post-translational histone modification > histone phosphorylation (9):
- THA.LOC104803524
- THA.LOC104803748
- THA.LOC104803801
- THA.LOC104810349
- THA.LOC104815654
- THA.LOC104816844
- THA.LOC104818594
- THA.LOC104822628
- THA.LOC104827271

Chromatin organisation > post-translational histone modification > PRC1 bifunctional histone ubiquitination and methylation reader complex (31):
THA.LOC104799153, THA.LOC104799199, THA.LOC104800790, THA.LOC104800803, THA.LOC104801164, THA.LOC104801777, THA.LOC104802889, THA.LOC104804979, THA.LOC104806279, THA.LOC104806316, THA.LOC104807754, THA.LOC104809479, THA.LOC104811226, THA.LOC104813414, THA.LOC104814225, THA.LOC104814779, THA.LOC104815824, THA.LOC104815962, THA.LOC104816546, THA.LOC104818627, THA.LOC104820559, THA.LOC104820814, THA.LOC104822249, THA.LOC104823149, THA.LOC104823319,
THA.LOC104823537, THA.LOC104824091, THA.LOC104824630, THA.LOC104826255, THA.LOC104827246, THA.LOC104827397
